RNA processing > pre-mRNA splicing > U2-type-intron-specific major spliceosome > U5 small nuclear ribonucleoprotein particle (snRNP) > protein factor (SNU114/U5-116kDa)
Triticum aestivum, MapMan bin assignment (PLAZA 5.0)

Identifier: 16.2.1.4.2
Parent bin: RNA processing > pre-mRNA splicing > U2-type-intron-specific major spliceosome > U5 small nuclear ribonucleoprotein particle (snRNP)

Genes assigned to this bin (3):
- LOC123163862 (110 kDa U5 small nuclear ribonucleoprotein component CLO)
- LOC123155944 (110 kDa U5 small nuclear ribonucleoprotein component CLO)
- LOC123148229 (110 kDa U5 small nuclear ribonucleoprotein component CLO)
